AMP biosynthesis via de novo pathway in Mycolicibacterium frederiksbergense

Class: Purine metabolism. Proteins placed by automatic annotation (unreviewed entries).

Sub-pathway: AMP from IMP
Step 1 of 2: adenylosuccinate synthase (EC 6.3.4.4). Genes: purA (EXE63_11565, A0A6H0S464)
  IMP + L-aspartate + GTP = N(6)-(1,2-dicarboxyethyl)-AMP + GDP + phosphate + 2 H(+) [RHEA:15753]
Step 2 of 2: adenylosuccinate lyase (EC 4.3.2.2). Genes: EXE63_19525 (A0A6H0S5F7)
  N(6)-(1,2-dicarboxyethyl)-AMP = fumarate + AMP [RHEA:16853]
  (2S)-2-[5-amino-1-(5-phospho-beta-D-ribosyl)imidazole-4-carboxamido]succinate = 5-amino-1-(5-phospho-beta-D-ribosyl)imidazole-4-carboxamide + fumarate [RHEA:23920]
